Spliceosome - Cryptococcus gattii
KEGG pathway cgi03040
Organism: Cryptococcus gattii (Eukaryotes > Fungi > Basidiomycetes > Tremellomycetes)
Genes are placed on KEGG's reference pathway by orthology. The organism may not use every step.
Class: Genetic Information Processing > Transcription

Genes:
- CGB_B5520C: pre-mRNA splicing factor [K12811; EC 5.6.2.7]
- CGB_A8290W: ATP dependent RNA helicase [K12812; EC 5.6.2.7]
- CGB_C3460W: ATP-dependent RNA helicase cdc28 [K12813; EC 5.6.2.6]
- RNA helicase (CGB_E3220W): Prp16p [K12815; EC 5.6.2.6]
- CGB_G3490C: pre-mRNA splicing factor [K12816]
- CGB_F5430W: pre-mRNA splicing factor [K12817]
- CGB_D3130C: pre-mRNA splicing factor [K12818; EC 5.6.2.6]
- CGB_D5410C: mRNA processing-related protein [K12819]
- CGB_F1320W: pre-mRNA splicing factor [K12820; EC 5.6.2.6]
- CGB_I3560W: hypothetical protein [K11086]
- CGB_B9500W: pre-mRNA splicing factor [K11087]
- CGB_A3310W: pre-mRNA splicing factor [K11096]
- CGB_A0460W: pre-mRNA splicing factor [K11088]
- CGB_H5330W: small nuclear ribonucleoprotein E [K11097]
- CGB_D5780C: mRNA processing-related protein [K11098]
- CGB_J0080C: hypothetical protein [K11099]
- CGB_B1490C: U1 snRNP 70K protein (short form) [K11093]
- CGB_H1230C: U1 small nuclear ribonucleoprotein [K11095]
- CGB_F1330C: formin binding protein 3 [K12821]
- CGB_C9170C: hypothetical protein [K12822]
- CGB_F5100C: ATP-dependent RNA helicase DBP2 (p68-like protein) [K12823; EC 5.6.2.7]
- CGB_B1620W: peptide-binding protein [K12824]
- CGB_F6090W: hypothetical protein [K11092]
- CGB_B8090C: hypothetical protein [K11094]
- CGB_N0200W: RNA binding protein [K11094]
- CGB_B1250W: pre-mRNA splicing factor [K12825]
- CGB_D4720C: hypothetical protein [K12826]
- CGB_C1170W: RNA splicing factor PRP9 [K12827]
- CGB_H1660W: small nuclear ribonucleoprotein [K12828]
- CGB_G2290C: spliceosome assembly-related protein [K12829]
- CGB_A4580W: U2 snRNA binding protein [K12830]
- CGB_D2450C: hypothetical protein [K12831]
- CGB_C5220W: hypothetical protein [K12832]
- CGB_D0400W: hypothetical protein [K12833]
- CGB_F2390C: hypothetical protein [K12834]
- CGB_H2170C: U2 snRNP auxiliary factor small subunit [K12836]
- CGB_F5090C: splicing factor (U2 snRNP auxiliary factor large subunit) [K12837]
- CGB_C5060C: hypothetical protein [K12839]
- CGB_B3280W: hypothetical protein [K12840]
- CGB_F2170C: hypothetical protein [K12842]
- CGB_C2600W: U6 snRNA-associated sm-like protein lsm2 [K12621]
- CGB_A8700W: sm-like protein [K12622]
- CGB_C7440C: hypothetical protein [K12623]
- CGB_B0090W: hypothetical protein [K12624]
- CGB_N2270W: U6 snRNA-associated sm-like protein lsm6 [K12625]
- CGB_J1160C: U6 snRNA binding protein [K12626]
- CGB_A6220C: U6 snRNA-associated sm-like protein lsm8 [K12627]
- CGB_C4430W: small nuclear ribonucleoprotein hPrp3 [K12843]
- CGB_I1330W: U4/U6 small nuclear ribonucleoprotein Prp4 [K12662]
- CGB_I3390W: hypothetical protein [K09567; EC 5.2.1.8]
- CGB_A0290C: pre-mRNA splicing factor [K12844]
- CGB_G4610W: snRNP subunit [K12845]
- CGB_G1210W: hypothetical protein [K12846]
- CGB_C2070W: ubiquitin C-terminal hydrolase [K12847]
- CGB_H4370C: hypothetical protein [K11984]
- CGB_H0260W: hypothetical protein [K12848]
- CGB_D5800C: hypothetical protein [K12849]
- CGB_D4600C: 116 kDa U5 small nuclear ribonucleoprotein component [K12852]
- CGB_F0510W: pre-mRNA splicing factor [K12854; EC 5.6.2.6]
- CGB_B0740C: pre-mRNA splicing factor prp1 [K12855]
- CGB_B1580W: splicing factor Prp8 [K12856]
- CGB_G6460W: U5 snRNP-specific 40 kDa protein [K12857]
- CGB_A7440W: pre-mRNA splicing factor RNA helicase PRP28 [K12858; EC 5.6.2.7]
- CGB_H2340W: thioredoxin-like U5 snRNP specific pre-mRNA splicing factor [K12859]
- CGB_C3450C: nuclear matrix protein NMP200 [K10599; EC 2.3.2.27]
- CGB_K2410C: pre-mRNA splicing factor CEF1 (PRP19-associated complex protein 85) [K12860]
- CGB_F2480C: hypothetical protein [K12861]
- CGB_G2330C: nuclear mRNA splicing, via spliceosome-related protein [K12862]
- CGB_N0370W: hypothetical protein [K12863]
- CGB_I4450C: beta-catenin-like protein 1 (Nuclear associated protein) [K12864]
- CGB_B3660W: heat shock protein sks2 (heat shock cognate protein hsc1) [K03283]
- CGB_C3390W: heat shock protein 70 [K03283]
- CGB_C3620C: heat shock protein [K03283]
- CGB_L0530C: nuclear receptor coactivator [K06063]
- CGB_E1530C: spliceosome complex protein [K12867]
- CGB_H0360C: hypothetical protein [K12868]
- CGB_A7530W: RNA splicing-related protein [K12869]
- CGB_D6620W: hypothetical protein [K12870]
- CGB_C2310C: cyclophilin-like peptidyl prolyl cis-trans isomerase [K12733; EC 5.2.1.8]
- CGB_A8500C: hypothetical protein [K12871]
- CGB_A7700C: cell wall organization and biogenesis-related protein [K12872]
- CGB_J1320C: bud site selection-related protein [K12873]
- CGB_C1160C: hypothetical protein [K13025; EC 5.6.2.7]
- CGB_C7420C: RNA binding protein [K12876]
- CGB_D3450C: hypothetical protein [K12877]
- CGB_G2020C: hypothetical protein [K12878]
- CGB_A1680C: nucleic acid binding protein [K12879]
- CGB_G2160W: hypothetical protein [K12881]
- CGB_B9260C: hypothetical protein [K12882]
- CGB_D3040W: 20 kDa nuclear cap binding protein (ncbp) [K12883]
- CGB_I3640C: mRNA binding protein [K12893]
- CGB_A3610C: transformer-2-beta isoform 3 [K12897]
- CGB_D4310W: hypothetical protein [K12897]
- CGB_B2920W: hypothetical protein [K12897]
